FAD biosynthesis in Gordonia otitidis NBRC 100426

Class: Cofactor biosynthesis. Proteins placed by automatic annotation (unreviewed entries).

Sub-pathway: FAD from FMN
Step 1 of 1: FAD synthase (EC 2.7.7.2); riboflavin kinase (EC 2.7.1.26). Genes: ribC (GOOTI_087_00090, H5TK77)
  FMN + ATP + H(+) = FAD + diphosphate [RHEA:17237]
  riboflavin + ATP = FMN + ADP + H(+) [RHEA:14357]
